L-histidine degradation into L-glutamate in Streptococcus pyogenes serotype M1

Class: Amino-acid degradation. Proteins placed by automatic annotation (unreviewed entries).

Sub-pathway: N-formimidoyl-L-glutamate from L-histidine
Step 2 of 3: urocanate hydratase (EC 4.2.1.49). Genes: hutU (SPy_2082, Q99XR5)
  4-imidazolone-5-propanoate = trans-urocanate + H2O [RHEA:13101]
